Organism: Passerina amoena. Proteins placed by automatic annotation (unreviewed entries).

Sub-pathway: phosphatidylglycerol from CDP-diacylglycerol
Step 1 of 2: CDP-diacylglycerol--glycerol-3-phosphate 1-phosphatidyltransferase (EC 2.7.8.5). Genes: Pgs1 (PASAMO_R13862, A0A852DH14)
  a CDP-1,2-diacyl-sn-glycerol + sn-glycerol 3-phosphate = a 1,2-diacyl-sn-glycero-3-phospho-(1'-sn-glycero-3'-phosphate) + CMP + H(+) [RHEA:12593]

Pathway: phosphatidylglycerol biosynthesis (phospholipid metabolism) in Passerina amoena.
